Organism: Trichoderma guizhouense. Proteins placed by automatic annotation (unreviewed entries).

Sub-pathway: phosphatidylethanolamine from CDP-diacylglycerol
Step 1 of 2: CDP-diacylglycerol--serine O-phosphatidyltransferase (EC 2.7.8.8). Genes: A0O28_0060000 (A0A1T3C764)
  a CDP-1,2-diacyl-sn-glycerol + L-serine = a 1,2-diacyl-sn-glycero-3-phospho-L-serine + CMP + H(+) [RHEA:16913]
Step 2 of 2: phosphatidylserine decarboxylase (EC 4.1.1.65). Genes: PSD2 (A0O28_0099090, A0A1T3CRA1), PSD1 (A0O28_0091710, A0A1T3CVC8)
  a 1,2-diacyl-sn-glycero-3-phospho-L-serine + H(+) = a 1,2-diacyl-sn-glycero-3-phosphoethanolamine + CO2 [RHEA:20828]

Not placed at a step:
Other members. Genes: A0O28_0021630 (A0A1T3CS82)

Pathway: phosphatidylethanolamine biosynthesis (phospholipid metabolism) in Trichoderma guizhouense.
